FMN biosynthesis in Zymobacter palmae

Class: Cofactor biosynthesis. Proteins placed by automatic annotation (unreviewed entries).

Sub-pathway: FMN from riboflavin (ATP route)
Step 1 of 1: riboflavin kinase (EC 2.7.1.26); FAD synthase (EC 2.7.7.2). Genes: ZBT109_0378 (A0A348HC15)
  riboflavin + ATP = FMN + ADP + H(+) [RHEA:14357]
  FMN + ATP + H(+) = FAD + diphosphate [RHEA:17237]
